Lactobacillus sp. strain OTU4228 (Tjmoutinho/Lactobacillus): Thiamine metabolism
Organism: Lactobacillus sp.
6 reactions and 5 genes.
The model file names no subsystems; reactions are grouped by the subsystem or pathway that their identifiers have in BiGG, VMH, KEGG or MetaCyc, so a group may be only a fragment of its pathway.

1. ATP:thiamine diphosphotransferase (rxn00440_c), EC 2.7.6.2
   ATP + Thiamin ⇌ AMP + TPP + H+  (cytosol)
   Genes: 1591_._6_._peg_._1285

2. ATP:thiamin-phosphate phosphotransferase (rxn00438_c), EC 2.7.4.16
   ATP + H+ + Thiamine phosphate ⇌ ADP + TPP  (cytosol)
   Genes: 1591_._6_._peg_._1120

3. Thiamin hydrolase (rxn01537_c), EC 3.5.99.2
   H2O + Thiamin → H+ + Toxopyrimidine + 4-Methyl-5--2-hydroxyethyl-thiazole  (cytosol)
   Genes: 1591_._6_._peg_._1854

4. ATP:4-amino-5-hydroxymethyl-2-methylpyrimidine 5-phosphotransferase (rxn02484_c), EC 2.7.1.49
   ATP + Toxopyrimidine ⇌ ADP + H+ + 4-Amino-5-phosphomethyl-2-methylpyrimidine  (cytosol)
   Genes: 1591_._6_._peg_._1798

5. ATP:4-amino-2-methyl-5-phosphomethylpyrimidine phosphotransferase (rxn03108_c), EC 2.7.4.7
   ATP + H+ + 4-Amino-5-phosphomethyl-2-methylpyrimidine ⇌ ADP + 4-Amino-2-methyl-5-diphosphomethylpyrimidine  (cytosol)
   Genes: 1591_._6_._peg_._1798

6. 1-Deoxy-D-xylulose-5-phosphate pyruvate-lyase (carboxylating) (rxn03909_c), EC 2.2.1.7
   Pyruvate + H+ + Glyceraldehyde3-phosphate → CO2 + 1-deoxy-D-xylulose5-phosphate  (cytosol)
   Genes: 1591_._6_._peg_._281